A KEGG organism pathway
Organism: Candidatus Portiera aleyrodidarum BT-B-HRs (Prokaryotes > Bacteria > other Gammaproteobacteria > Portiera)
The steps and any description are KEGG's general ones. This genome's genes are matched to them by orthology.

Reaction sequence 1 (genes listed for only part of it):
(1) L-Aspartate => 4-Phospho-L-aspartate. ATP + L-Aspartate <=> ADP + 4-Phospho-L-aspartate (R00480, EC 2.7.2.4). Catalysed by aspartate kinase: C530_224.
(2) 4-Phospho-L-aspartate => L-Aspartate 4-semialdehyde. L-Aspartate 4-semialdehyde + Orthophosphate + NADP+ <=> 4-Phospho-L-aspartate + NADPH + H+ (R02291, EC 1.2.1.11). Catalysed by aspartate-semialdehyde dehydrogenase: C530_035.
(3) L-Aspartate 4-semialdehyde <=> L-Homoserine. L-Homoserine + NAD+ <=> L-Aspartate 4-semialdehyde + NADH + H+ (R01773, EC 1.1.1.3). Catalysed by homoserine dehydrogenase: C530_277. Alternatively: L-Homoserine + NADP+ <=> L-Aspartate 4-semialdehyde + NADPH + H+ (R01775, EC 1.1.1.3). Catalysed by homoserine dehydrogenase: C530_277.
(4) L-Homoserine <=> O-Succinyl-L-homoserine. Reaction R01777. No gene is listed for this step.
(5) O-Succinyl-L-homoserine => L-Cystathionine. Reaction R03260. No gene is listed for this step.
(6) From the product of step 3: L-Homoserine => O-Phospho-L-homoserine. Reaction R01771. No gene is listed for this step.
(7) O-Phospho-L-homoserine => L-Cystathionine. Reaction R13363. No gene is listed for this step.
(8) L-Cystathionine => L-Homocysteine. Reaction R01286. No gene is listed for this step.
(9) L-Homocysteine => L-Methionine. 5-Methyltetrahydropteroyltri-L-glutamate + L-Homocysteine <=> Tetrahydropteroyltri-L-glutamate + L-Methionine (R04405, EC 2.1.1.14). Catalysed by 5-methyltetrahydropteroyltriglutamate--homocysteine methyltransferase: C530_164.

This pathway is Cysteine and methionine metabolism - Candidatus Portiera aleyrodidarum BT-B-HRs.
KEGG pathway ply00270
Class: Metabolism > Amino acid metabolism

Cysteine and methionine are sulfur-containing amino acids. Cysteine is synthesized from serine through different pathways in different organism groups. In bacteria and plants, cysteine is converted from serine (via acetylserine) by transfer of hydrogen sulfide. In animals, methionine-derived homocysteine is used as sulfur source and its condensation product with serine (cystathionine) is converted to cysteine. Cysteine is metabolized to pyruvate in multiple routes. Methionine is an essential amino acid, which animals cannot synthesize. In bacteria and plants, methionine is synthesized from aspartate. S-Adenosylmethionine (SAM), synthesized from methionine and ATP, is a methyl group donor in many important transfer reactions including DNA methylation for regulation of gene expression. SAM may also be used to regenerate methionine in the methionine salvage pathway.
